Siroheme biosynthesis in Anaerotalea alkaliphila

Class: Porphyrin-containing compound metabolism. Proteins placed by automatic annotation (unreviewed entries).

Sub-pathway: sirohydrochlorin from precorrin-2
Step 1 of 1: precorrin-2 dehydrogenase (EC 1.3.1.76). Genes: GXN74_00555 (A0A7X5HTG0)
  precorrin-2 + NAD(+) = sirohydrochlorin + NADH + 2 H(+) [RHEA:15613]
